A KEGG organism pathway
Organism: Melaminivora jejuensis (Prokaryotes > Bacteria > Betaproteobacteria > Melaminivora)
The steps and any description are KEGG's general ones. This genome's genes are matched to them by orthology.

## Genes
* LVC68_02805: 3'-5' exonuclease [K02342; EC 2.7.7.7]
* LVC68_03915: DNA polymerase III subunit epsilon [K02342; EC 2.7.7.7]
* dnaQ (LVC68_10040): DNA polymerase III subunit epsilon [K02342; EC 2.7.7.7]
* dnaE (LVC68_06975): DNA polymerase III subunit alpha [K02337; EC 2.7.7.7]
* dnaX (LVC68_12005): DNA polymerase III subunit gamma/tau [K02343; EC 2.7.7.7]
* LVC68_06775: DNA polymerase III subunit delta' [K02341; EC 2.7.7.7]
* holA (LVC68_15500): DNA polymerase III subunit delta [K02340; EC 2.7.7.7]
* LVC68_07690: DNA polymerase III subunit chi [K02339; EC 2.7.7.7]
* dnaN (LVC68_15865): DNA polymerase III subunit beta [K02338; EC 2.7.7.7]
* dnaB (LVC68_11535): replicative DNA helicase [K02314; EC 5.6.2.3]
* dnaG (LVC68_12455): DNA primase [K02316; EC 2.7.7.101]
* ssb (LVC68_15630): single-stranded DNA-binding protein [K03111]
* rnhA (LVC68_07640): ribonuclease HI [K03469; EC 3.1.26.4]
* rnhB (LVC68_08040): ribonuclease HII [K03470; EC 3.1.26.4]
* polA (LVC68_12980): DNA polymerase I [K02335; EC 2.7.7.7]
* ligA (LVC68_09120): NAD-dependent DNA ligase LigA [K01972; EC 6.5.1.2]

The pathway described above: DNA replication - Melaminivora jejuensis
KEGG pathway mje03030
Class: Genetic Information Processing > Replication and repair

A complex network of interacting proteins and enzymes is required for DNA replication. Generally, DNA replication follows a multistep enzymatic pathway. At the DNA replication fork, a DNA helicase (DnaB or MCM complex) precedes the DNA synthetic machinery and unwinds the duplex parental DNA in cooperation with the SSB or RPA. On the leading strand, replication occurs continuously in a 5 to 3 direction, whereas on the lagging strand, DNA replication occurs discontinuously by synthesis and joining of short Okazaki fragments. In prokaryotes, the leading strand replication apparatus consists of a DNA polymerase (pol III core), a sliding clamp (beta), and a clamp loader (gamma delta complex). The DNA primase (DnaG) is needed to form RNA primers. Normally, during replication of the lagging-strand DNA template, an RNA primer is removed either by an RNase H or by the 5 to 3 exonuclease activity of DNA pol I, and the DNA ligase joins the Okazaki fragments. In eukaryotes, three DNA polymerases (alpha, delta, and epsilon) have been identified. DNA primase forms a permanent complex with DNA polymerase alpha. PCNA and RFC function as a clamp and a clamp loader. FEN 1 and RNase H1 remove the RNA from the Okazaki fragments and DNA ligase I joins the DNA.
